Spermidine biosynthesis in Saccharopolyspora spinosa

Class: Amine and polyamine biosynthesis. Proteins placed by automatic annotation (unreviewed entries).

Sub-pathway: spermidine from putrescine
Step 1 of 1: spermidine synthase (EC 2.5.1.16). Genes: speE (A8926_1497, A0A2N3XTA4), speE (A8926_2349, A0A2N3XVK1)
  S-adenosyl 3-(methylsulfanyl)propylamine + putrescine = S-methyl-5'-thioadenosine + spermidine + H(+) [RHEA:12721]
